# RNA polymerase - Halomonas halophila
KEGG pathway hhao03020
Organism: Halomonas halophila (Prokaryotes > Bacteria > other Gammaproteobacteria > Halomonas)
Derived from the reference map by orthology, which does not show that the pathway is active here.
Class: Genetic Information Processing > Transcription

## Genes
rpoB (QWG60_15470): DNA-directed RNA polymerase subunit beta [K03043; EC 2.7.7.6]
rpoC (QWG60_15465): DNA-directed RNA polymerase subunit beta' [K03046; EC 2.7.7.6]
rpoA (QWG60_15310): DNA-directed RNA polymerase subunit alpha [K03040; EC 2.7.7.6]
rpoZ (QWG60_16405): DNA-directed RNA polymerase subunit omega [K03060; EC 2.7.7.6]
